Organism: Acidithiobacillus marinus. Proteins placed by automatic annotation (unreviewed entries).

Member: glycine hydroxymethyltransferase (EC 2.1.2.1). Genes: glyA (B1757_01285, A0A2I1DQ65)
  (6R)-5,10-methylene-5,6,7,8-tetrahydrofolate + glycine + H2O = (6S)-5,6,7,8-tetrahydrofolate + L-serine [RHEA:15481]
Member: methylenetetrahydrofolate reductase (NADH) (EC 1.5.1.54); methylenetetrahydrofolate reductase [NAD(P)H] (EC 1.5.1.20). Genes: B1757_08355 (A0A2I1DL25)
  (6S)-5-methyl-5,6,7,8-tetrahydrofolate + NAD(+) = (6R)-5,10-methylene-5,6,7,8-tetrahydrofolate + NADH + H(+) [RHEA:19821]
Member: methenyltetrahydrofolate cyclohydrolase (EC 3.5.4.9); methylenetetrahydrofolate dehydrogenase (NADP(+)) (EC 1.5.1.5). Genes: folD (B1757_11675, A0A2I1DJ99)
  (6R)-5,10-methenyltetrahydrofolate + H2O = (6R)-10-formyltetrahydrofolate + H(+) [RHEA:23700]
  (6R)-5,10-methylene-5,6,7,8-tetrahydrofolate + NADP(+) = (6R)-5,10-methenyltetrahydrofolate + NADPH [RHEA:22812]

Pathway: tetrahydrofolate interconversion (one-carbon metabolism) in Acidithiobacillus marinus.
